# Pyruvate Decarboxylation to Acetyl-CoA (PW315681)

Organism: Tannerella forsythia
Category: Metabolic
Propagated by homology from PW002083

## Reactions among these elements
1. Pyruvic acid + a [pyruvate dehydrogenase E2 protein] N6-lipoyl-L-lysine + Hydrogen Ion => a [pyruvate dehydrogenase E2 protein] N6-S-acetyldihydrolipoyl-L-lysine + Carbon dioxide; enzyme: pyruvate dehydrogenase
2. NAD + Coenzyme A + Pyruvic acid => Acetyl-CoA + Carbon dioxide + NADH

## Compounds and other labels in the diagram
a [pyruvate dehydrogenase E2 protein] N6-dihydrolipoyl-L-lysine; a [pyruvate dehydrogenase E2 protein] N6-lipoyl-L-lysine; a [pyruvate dehydrogenase E2 protein] N6-S-acetyldihydrolipoyl-L-lysine; Acetyl-CoA; Carbon dioxide; Coenzyme A; Hydrogen Ion; NAD; NADH; Protein; Pyruvic acid

## Description
The multi-enzyme complex catalyze three reactions that constitute a cycle, which is an essential source of acetyl-CoA. Pyruvate dehydrogenase E1 and dihydrolipoyllysine-residue acetyltransferase catalyzes pyruvic acid to acetyl-CoA and CO2. Acetyl-CoA is required for the TCA cycle. Lipoamide dehydrogenase reduces NAD+ to NADH.